A KEGG organism pathway
Organism: Gordonia abscondita MP11Mi
The steps and any description are KEGG's general ones. This genome's genes are matched to them by orthology.
Only part of this genome's gene assignments is listed here.

Reactions
- Acetate <=> Acetyl-CoA. ATP + Acetate + CoA <=> AMP + Diphosphate + Acetyl-CoA (R00235, EC 6.2.1.1). Catalysed by acetyl-CoA synthetase: acsA_2 (MP11Mi_16930), acsA_5 (MP11Mi_30180).
- 5-Amino-6-(1-D-ribitylamino)uracil => 5-Amino-5-(4-hydroxybenzyl)-6-(D-ribitylimino)-5,6-dihydrouracil. 5-Amino-6-(1-D-ribitylamino)uracil + L-Tyrosine + S-Adenosyl-L-methionine <=> 5-Amino-5-(4-hydroxybenzyl)-6-(D-ribitylimino)-5,6-dihydrouracil + Iminoglycine + L-Methionine + 5'-Deoxyadenosine (R12161, EC 2.5.1.147). Catalysed by FO synthase: fbiC (MP11Mi_24970).
- 5-Amino-5-(4-hydroxybenzyl)-6-(D-ribitylimino)-5,6-dihydrouracil => 7,8-Didemethyl-8-hydroxy-5-deazariboflavin. 5-Amino-5-(4-hydroxybenzyl)-6-(D-ribitylimino)-5,6-dihydrouracil + S-Adenosyl-L-methionine <=> 7,8-Didemethyl-8-hydroxy-5-deazariboflavin + Ammonia + L-Methionine + 5'-Deoxyadenosine (R12162, EC 4.3.1.32). Catalysed by FO synthase: fbiC.
- (2S)-Lactyl-2-diphospho-5'-guanosine + 7,8-Didemethyl-8-hydroxy-5-deazariboflavin => Coenzyme F420-0. 7,8-Didemethyl-8-hydroxy-5-deazariboflavin + (2S)-Lactyl-2-diphospho-5'-guanosine <=> Coenzyme F420-0 + GMP (R09398, EC 2.7.8.28). Catalysed by LPPG:FO 2-phospho-L-lactate transferase: fbiA (MP11Mi_25150).
- D-Fructose 1,6-bisphosphate => D-Fructose 6-phosphate. D-Fructose 1,6-bisphosphate + H2O <=> D-Fructose 6-phosphate + Orthophosphate (R00762, EC 3.1.3.11). Catalysed by fructose-1,6-bisphosphatase II: glpX (MP11Mi_03980).
- O-Phospho-L-serine => L-Serine. O-Phospho-L-serine + H2O <=> L-Serine + Orthophosphate (R00582, EC 3.1.3.3). Catalysed by phosphoserine phosphatase: serB2 (MP11Mi_25400).
- 2-Phospho-D-glycerate <=> 3-Phospho-D-glycerate (R01518, EC 5.4.2.11). Catalysed by 2,3-bisphosphoglycerate-dependent phosphoglycerate mutase: gpmA (MP11Mi_08140).
- Enolpyruvoyl-2-diphospho-5'-guanosine + 7,8-Didemethyl-8-hydroxy-5-deazariboflavin => Dehydro coenzyme F420-0. Enolpyruvoyl-2-diphospho-5'-guanosine + 7,8-Didemethyl-8-hydroxy-5-deazariboflavin <=> GMP + Dehydro coenzyme F420-0 (R12648, EC 2.7.8.28). Catalysed by LPPG:FO 2-phospho-L-lactate transferase: fbiA.
- S-(Hydroxymethyl)glutathione => S-Formylglutathione. S-(Hydroxymethyl)glutathione + NAD+ <=> S-Formylglutathione + NADH + H+ (R06983, EC 1.1.1.284). Catalysed by S-(hydroxymethyl)glutathione dehydrogenase / alcohol dehydrogenase: adhB_3 (MP11Mi_27500).

The pathway described above: Methane metabolism - Gordonia abscondita MP11Mi
KEGG pathway gabs00680
Class: Metabolism > Energy metabolism

Methane is metabolized principally by methanotrophs and methanogens in the global carbon cycle. Methanotrophs consume methane as the only source of carbon, while methanogens produce methane as a metabolic byproduct. Methylotrophs, which are microorganisms that can obtain energy for growth by oxidizing one-carbon compounds, such as methanol and methane, are situated between methanotrophs and methanogens. Methanogens can obtain energy for growth by converting a limited number of substrates to methane under anaerobic conditions. Three types of methanogenic pathways are known: CO2 to methane, methanol to methane, and acetate to methane. Methanogens use 2-mercaptoethanesulfonate (CoM; coenzyme M) as the terminal methyl carrier in methanogenesis and have four enzymes for CoM biosynthesis. Coenzyme B-Coenzyme M heterodisulfide reductase (Hdr), requiring for the final reaction steps of methanogenic pathway, is divided into two types: cytoplasmic HdrABC in most methanogens and membrane-bound HdrED in Methanosarcina species. In methanotrophs and methyltrophs methane is oxidized to form formaldehyde, which is at the diverging point for further oxidation to CO2 for energy source and assimilation for biosynthesis. There are three pathways that convert formaldehyde to C2 or C3 compounds: serine pathway, ribulose monophosphate pathway, and xylulose monophosphate pathway. The first two pathways are found in prokaryotes and the third is found in yeast. As a special case of methylotrophs, various amines can be used as carbon sources in trimethylamine metabolism.
